UDP-alpha-D-glucuronate biosynthesis in Burkholderia mallei ATCC 23344

Class: Nucleotide-sugar biosynthesis. Proteins placed by automatic annotation (unreviewed entries).

Sub-pathway: UDP-alpha-D-glucuronate from UDP-alpha-D-glucose
Step 1 of 1: UDP-glucose 6-dehydrogenase (EC 1.1.1.22). Genes: ugd (BMA0423, A0A0H2WIS6)
  UDP-alpha-D-glucose + 2 NAD(+) + H2O = UDP-alpha-D-glucuronate + 2 NADH + 3 H(+) [RHEA:23596]
